TRNA-queuosine biosynthesis in [Mannheimia] succiniciproducens MBEL55E

Class: tRNA modification. Proteins placed by automatic annotation (unreviewed entries).

Member: epoxyqueuosine reductase (EC 1.17.99.6). Genes: queH (MS1601, Q65S52)
  epoxyqueuosine(34) in tRNA + AH2 = queuosine(34) in tRNA + A + H2O [RHEA:32159]
